A KEGG organism pathway
Organism: Streptomyces genisteinicus (Prokaryotes > Bacteria > Actinomycetota > Streptomyces)
Derived from the reference map by orthology, which does not show that the pathway is active here.

## Reactions
  UDP-glucose <=> UDP-glucuronate. UDP-glucose + H2O + 2 NAD+ <=> UDP-glucuronate + 2 NADH + 2 H+ (R00286, EC 1.1.1.22). Catalysed by UDPglucose 6-dehydrogenase: IAG43_12310.
  D-Xylulose <=> D-Xylulose 5-phosphate. ATP + D-Xylulose <=> ADP + D-Xylulose 5-phosphate (R01639, EC 2.7.1.17). Catalysed by xylulokinase: xylB (IAG43_27885), IAG43_09725.
  Pectin => Pectate. Pectin + n H2O <=> n Methanol + Pectate (R02362, EC 3.1.1.11). Catalysed by pectinesterase: IAG43_14595, IAG43_28705.
  D-Glucose 1-phosphate => UDP-glucose. UTP + D-Glucose 1-phosphate <=> Diphosphate + UDP-glucose (R00289, EC 2.7.7.9). Catalysed by UTP--glucose-1-phosphate uridylyltransferase: galU (IAG43_12995).
  L-Xylulose <=> L-Xylulose 1-phosphate. ATP + L-Xylulose <=> ADP + L-Xylulose 1-phosphate (R01902, EC 2.7.1.5). Catalysed by rhamnulokinase: IAG43_00840.
  L-Xylulose <=> L-Lyxose (R01906, EC 5.3.1.-). Catalysed by L-rhamnose isomerase / sugar isomerase: rhaI (IAG43_00830).
  D-Xylose <=> D-Xylulose (R01432, EC 5.3.1.5). Catalysed by xylose isomerase: xylA (IAG43_27890).
  Pectate => 4-(4-Deoxy-alpha-D-gluc-4-enuronosyl)-D-galacturonate. Pectate <=> 4-(4-Deoxy-alpha-D-gluc-4-enuronosyl)-D-galacturonate + Pectate (R02361, EC 4.2.2.2). Catalysed by pectate lyase: IAG43_28660, IAG43_28710; pectate lyase: IAG43_05745.
  D-Ribulose 5-phosphate <=> D-Xylulose 5-phosphate (R01529, EC 5.1.3.1). Catalysed by ribulose-phosphate 3-epimerase: rpe (IAG43_04665).
  D-Ribitol 5-phosphate <=> D-Ribulose 5-phosphate. D-Ribitol 5-phosphate + NADP+ <=> D-Ribulose 5-phosphate + NADPH + H+ (R01525, EC 1.1.1.405). Catalysed by ribitol-5-phosphate 2-dehydrogenase (NADP+) / D-ribitol-5-phosphate cytidylyltransferase: IAG43_10235.
  D-Ribulose 1-phosphate <=> Glycerone phosphate + Glycolaldehyde (R12696, EC 4.1.2.17). Catalysed by L-fuculose-phosphate aldolase: IAG43_22415, IAG43_06770.
  D-Ribitol 5-phosphate <=> CDP-ribitol. CTP + D-Ribitol 5-phosphate <=> Diphosphate + CDP-ribitol (R02921, EC 2.7.7.40). Catalysed by ribitol-5-phosphate 2-dehydrogenase (NADP+) / D-ribitol-5-phosphate cytidylyltransferase: IAG43_10235.

Name of this pathway: Pentose and glucuronate interconversions - Streptomyces genisteinicus
KEGG pathway sgj00040
Class: Metabolism > Carbohydrate metabolism
